Organism: Marchantia polymorpha
Source: MapMan bin assignment (PLAZA 5.0)

Genes assigned to this bin (1):
- Mapoly0010s0185

MapMan bin: Cell cycle organisation > organellar DNA replication > DNA gyrase complex > subunit A
Identifier: 13.5.3.1
Parent bin: Cell cycle organisation > organellar DNA replication > DNA gyrase complex
